Metabolic network seed_Seed107806_1 of Buchnera aphidicola subsp. Acyrthosiphon pisum (strain APS) (Acyrthosiphon pisum symbiotic bacterium): one group of reactions.

- pyruvate:thiamin diphosphate acetaldehydetransferase (decarboxylating) (rxn00011): H(+) + pyruvate + thiamine diphosphate => CO2 + 2-(1-hydroxyethyl)thiamine diphosphate [cytoplasm]. Genes: peg.204 or (peg.223 and peg.224)
- R00621 (rxn00441): 2-oxoglutarate + 5 H(+) + thiamine diphosphate => CO2 + 3-carboxy-1-hydroxypropylthiamine diphosphate [cytoplasm]. Genes: peg.293
- R03270 (rxn02342): (R)-lipoamide + 2-(1-hydroxyethyl)thiamine diphosphate <=> thiamine diphosphate + (R)-S(6)-acetyldihydrolipoamide [cytoplasm]. Genes: peg.204
- R03316 (rxn02376): (R)-lipoamide + 3-carboxy-1-hydroxypropylthiamine diphosphate <=> S-succinyl-dihydrolipoamide + 4 H(+) + thiamine diphosphate [cytoplasm]. Genes: peg.293
- (S)-2-Amino-6-oxohexanoate hydro-lyase (spontaneous) (rxn01664): (S)-2-amino-6-oxohexanoate => H(+) + L-1-piperideine-6-carboxylate + H2O [cytoplasm]
- 4-methyl-2-oxopentanoate:NAD+ oxidoreductase (CoA-mehtylpropanoylating) (rxn01207): 3-methylbutanoyl-CoA + NADH + CO2 <=> CoA + NAD(+) + 4-methyl-2-oxopentanoate [cytoplasm]
- D-glyceraldehyde-3-phosphate:NAD+ oxidoreductase (phosphorylating) (rxn00781): (2R)-3-phospho-glyceroyl phosphate + NADH + H(+) <=> NAD(+) + D-glyceraldehyde 3-phosphate + phosphate [cytoplasm]. Genes: peg.289
- (S)-3-methyl-2-oxopentanoate:NAD+ 2-oxidoreductase (CoA-methylbutanoylating) (rxn02269): CoA + (S)-3-methyl-2-oxopentanoate + NAD(+) <=> NADH + (2S)-2-methylbutanoyl-CoA + CO2 [cytoplasm]
- N-acetyl-L-glutamate-5-semialdehyde:NADP+ 5-oxidoreductase (phosphrylating) (rxn02465): NADPH + N-acetyl-L-glutamyl 5-phosphate + H(+) => N-acetyl-L-glutamate 5-semialdehyde + NADP(+) + phosphate [cytoplasm]. Genes: peg.53
- L-Aspartate-4-semialdehyde:NADP+ oxidoreductase (phosphorylating) (rxn01643): 4-phospho-L-aspartate + NADPH + H(+) => NADP(+) + L-aspartate 4-semialdehyde + phosphate [cytoplasm]. Genes: peg.428
- D-erythrose 4-phosphate:NAD+ oxidoreductase (rxn01331): NADH + 4-phospho-D-erythronate + 2 H(+) <=> NAD(+) + D-erythrose 4-phosphate + H2O [cytoplasm]. Genes: peg.289

Group: Oxidoreductases: acting on the aldehyde or oxo group of donors (EC 1.2)
